Organism: Photobacterium carnosum. Proteins placed by automatic annotation (unreviewed entries).

Sub-pathway: sn-glycerol 3-phosphate from glycerol
Step 1 of 1: glycerol kinase (EC 2.7.1.30). Genes: glpK (CIK00_06475, A0A2N4UUI4)
  glycerol + ATP = sn-glycerol 3-phosphate + ADP + H(+) [RHEA:21644]

Sub-pathway: glycerone phosphate from sn-glycerol 3-phosphate (anaerobic route)
Step 1 of 1: glycerol-3-phosphate dehydrogenase (EC 1.1.5.3). Genes: glpB (CIK00_16720, A0A2N4UNX0), CIK00_16725 (A0A2N4UNX5)
  a quinone + sn-glycerol 3-phosphate = dihydroxyacetone phosphate + a quinol [RHEA:18977]

Pathway: glycerol degradation via glycerol kinase pathway (polyol metabolism) in Photobacterium carnosum.
